# Cort
Organism: Rattus norvegicus
Protein name: Cortistatin

Receptors in cell-cell communication lists:
Ghsr (Growth hormone secretagogue receptor type 1): listed by ConnectomeDB2025; inferred from the human pair; PMID 11227737
Mrgprb3: listed by ConnectomeDB2025; inferred from the human pair; PMID 12915402, 16111673
Sstr1 (Somatostatin receptor type 1): listed by ConnectomeDB2025; inferred from the human pair; PMID 9125122, 9650799
Sstr2 (Somatostatin receptor type 2): listed by ConnectomeDB2025; inferred from the human pair; PMID 9125122, 9650799
Sstr3 (Somatostatin receptor type 3): listed by ConnectomeDB2025; inferred from the human pair; PMID 9125122, 9650799
Sstr4 (Somatostatin receptor type 4): listed by ConnectomeDB2025; inferred from the human pair; PMID 9125122, 9650799
Sstr5 (Somatostatin receptor type 5): listed by ConnectomeDB2025; inferred from the human pair; PMID 9125122, 9650799